Organism: Oryza longistaminata
Source: PlantRegMap
Method: promoter scan with the factor's binding motif, no further support

Genes with the motif in their promoter (613):
KN539704.1_FG005, KN539194.1_FG016, KN539095.1_FG013, KN539770.1_FG004, KN539401.1_FG001, KN539085.1_FG004, KN538693.1_FG055, KN541154.1_FG006, KN539550.1_FG001, KN539481.1_FG005, KN539758.1_FG007, KN540408.1_FG004, KN539974.1_FG006, KN542338.1_FG001, AMDW01078666.1_FG001, KN539306.1_FG005, KN542027.1_FG004, KN540146.1_FG003, KN538967.1_FG015, KN538895.1_FG035, KN540742.1_FG003, KN538913.1_FG013, KN539200.1_FG005, KN539155.1_FG013, KN538889.1_FG017,
KN539190.1_FG003, KN539140.1_FG005, KN539976.1_FG001, KN538918.1_FG012, KN539526.1_FG010, KN539421.1_FG010, KN539448.1_FG001, AMDW01037639.1_FG001, KN539491.1_FG006, KN538897.1_FG001, KN538768.1_FG006, KN539523.1_FG007, KN538838.1_FG009, KN540504.1_FG006, KN539011.1_FG022, KN539550.1_FG012, KN542092.1_FG005, KN540469.1_FG003, KN539307.1_FG002, KN540005.1_FG003, KN540100.1_FG010, KN540110.1_FG002, KN540008.1_FG002, KN540003.1_FG003, KN538692.1_FG040,
KN541160.1_FG004, KN539723.1_FG008, KN540971.1_FG004, KN540361.1_FG001, KN540526.1_FG004, KN544987.1_FG001, KN539762.1_FG006, KN538731.1_FG006, KN539282.1_FG001, KN543059.1_FG001, KN539288.1_FG013, KN540210.1_FG001, KN539193.1_FG013, KN538684.1_FG199, KN542725.1_FG001, KN538869.1_FG027, KN544247.1_FG001, KN538881.1_FG048, KN539906.1_FG002, KN539456.1_FG007, KN540698.1_FG003, KN538746.1_FG014, KN539433.1_FG007, KN538871.1_FG011, KN539414.1_FG002,
AMDW01038816.1_FG001, KN539207.1_FG003, KN538703.1_FG052, KN538780.1_FG008, KN539001.1_FG005, KN538788.1_FG008, KN539002.1_FG001, KN540935.1_FG001, KN539943.1_FG004, KN538692.1_FG106, KN544986.1_FG001, KN539549.1_FG001, KN540354.1_FG004, KN541509.1_FG003, KN538698.1_FG042, KN538922.1_FG006, KN539963.1_FG010, KN538943.1_FG009, KN541533.1_FG003, KN539357.1_FG010, KN539520.1_FG005, KN538743.1_FG050, KN538921.1_FG011, KN540746.1_FG004, KN539996.1_FG003,
KN541362.1_FG003, KN538818.1_FG050, KN542670.1_FG002, KN540380.1_FG001, KN539960.1_FG001, KN542519.1_FG001, KN541857.1_FG001, KN540812.1_FG001, KN540588.1_FG005, KN538874.1_FG001, KN538711.1_FG098, KN539272.1_FG012, AMDW01055297.1_FG001, KN538711.1_FG050, KN543182.1_FG001, KN538971.1_FG006, KN541807.1_FG001, KN539298.1_FG007, KN539100.1_FG008, KN538752.1_FG065, KN539067.1_FG019, KN539595.1_FG007, KN538780.1_FG053, KN539189.1_FG005, KN539660.1_FG005,
KN538715.1_FG020, KN543004.1_FG002, KN539455.1_FG005, KN539948.1_FG008, AMDW01035062.1_FG001, KN544419.1_FG001, KN539701.1_FG002, KN539482.1_FG007, KN539760.1_FG002, KN541021.1_FG004, AMDW01040934.1_FG002, KN539544.1_FG001, KN538898.1_FG015, KN542414.1_FG001, KN539138.1_FG007, KN539268.1_FG010, KN540139.1_FG004, KN538977.1_FG014, KN539310.1_FG009, KN538772.1_FG015, KN538725.1_FG021, KN539473.1_FG001, KN539680.1_FG002, KN538738.1_FG005, KN539563.1_FG001,
KN543814.1_FG001, KN540563.1_FG003, KN539667.1_FG006, KN539660.1_FG004, KN542383.1_FG001, KN541388.1_FG004, KN538757.1_FG003, KN538815.1_FG035, KN541447.1_FG001, KN539031.1_FG009, KN542707.1_FG002, KN539860.1_FG003, KN538828.1_FG039, KN539601.1_FG001, AMDW01037707.1_FG001, AMDW01036029.1_FG001, KN538942.1_FG010, KN538861.1_FG010, KN539837.1_FG003, KN539104.1_FG011, KN538855.1_FG038, KN539832.1_FG008, KN538773.1_FG011, KN540512.1_FG001, KN541388.1_FG001,
KN540237.1_FG003, KN539172.1_FG004, KN540724.1_FG003, KN539315.1_FG004, KN538929.1_FG015, KN538682.1_FG018, KN539416.1_FG009, KN538682.1_FG176, KN541681.1_FG003, KN539399.1_FG006, KN538725.1_FG067, KN538695.1_FG016, KN540152.1_FG004, KN538696.1_FG052, KN543445.1_FG002, KN540725.1_FG003, KN541502.1_FG002, KN538825.1_FG001, KN540626.1_FG003, KN539071.1_FG002, KN540299.1_FG001, KN539975.1_FG002, KN540995.1_FG001, KN540715.1_FG001, AMDW01023173.1_FG001,
KN540138.1_FG002, KN539341.1_FG004, KN540389.1_FG001, KN540656.1_FG002, KN541401.1_FG001, KN538711.1_FG002, KN538819.1_FG001, KN538721.1_FG068, KN540458.1_FG005, KN541544.1_FG002, KN539307.1_FG004, KN538910.1_FG004, KN538777.1_FG023, KN541412.1_FG002, KN540651.1_FG002, KN538832.1_FG011, AMDW01039723.1_FG001, KN538813.1_FG009, KN539633.1_FG002, KN539475.1_FG003, KN539083.1_FG004, KN539240.1_FG005, KN539460.1_FG007, KN538978.1_FG018, KN538917.1_FG001,
KN539643.1_FG003, KN543584.1_FG001, KN539119.1_FG019, KN540291.1_FG004, KN541896.1_FG002, KN540744.1_FG004, KN543327.1_FG002, KN539927.1_FG007, KN539817.1_FG001, KN542295.1_FG001, KN542229.1_FG002, KN538952.1_FG004, KN541143.1_FG003, AMDW01014903.1_FG001, KN538825.1_FG006, KN539217.1_FG008, KN539685.1_FG002, KN543088.1_FG001, KN539785.1_FG003, KN538808.1_FG034, KN540605.1_FG002, KN538687.1_FG097, KN538746.1_FG009, KN539906.1_FG003, KN539030.1_FG011,
KN541525.1_FG003, KN540366.1_FG003, KN538919.1_FG002, KN544998.1_FG001, KN538738.1_FG026, KN540200.1_FG004, AMDW01032868.1_FG001, KN539233.1_FG004, KN538853.1_FG001, KN539353.1_FG005, KN538877.1_FG005, KN540059.1_FG001, AMDW01038515.1_FG001, KN538708.1_FG052, KN539367.1_FG001, AMDW01040119.1_FG001, KN540875.1_FG006, KN539885.1_FG007, KN539095.1_FG014, KN540751.1_FG004, KN540287.1_FG003, KN538968.1_FG009, KN542294.1_FG002, KN539199.1_FG002, KN539484.1_FG005,
KN540016.1_FG009, KN538739.1_FG042, KN538980.1_FG010, KN539578.1_FG008, KN541995.1_FG002, KN539708.1_FG001, KN539443.1_FG001, KN539475.1_FG005, KN543724.1_FG002, KN538704.1_FG059, KN538788.1_FG005, KN538863.1_FG010, KN538759.1_FG025, KN539294.1_FG013, KN538788.1_FG027, KN539487.1_FG004, KN538803.1_FG038, KN541107.1_FG003, KN538908.1_FG004, AMDW01005112.1_FG001, KN542634.1_FG001, KN540715.1_FG003, KN539938.1_FG006, KN538744.1_FG029, KN539000.1_FG001,
KN539232.1_FG006, KN539865.1_FG011, KN540277.1_FG001, KN538814.1_FG016, KN539280.1_FG009, KN539131.1_FG002, KN538712.1_FG057, KN539342.1_FG005, KN538742.1_FG058, KN540538.1_FG006, KN538687.1_FG098, KN541038.1_FG001, KN542476.1_FG002, KN538682.1_FG008, AMDW01035912.1_FG001, KN540855.1_FG003, KN539079.1_FG009, KN539038.1_FG008, KN545137.1_FG001, KN540108.1_FG007, KN542599.1_FG001, KN541399.1_FG004, KN540902.1_FG001, KN538915.1_FG008, KN538731.1_FG060,
KN538953.1_FG010, KN539027.1_FG010, KN538702.1_FG116, KN542027.1_FG001, KN539117.1_FG008, KN539794.1_FG002, KN538736.1_FG052, KN541852.1_FG002, KN539078.1_FG004, KN539288.1_FG014, AMDW01027039.1_FG001, KN538937.1_FG003, KN542143.1_FG001, KN539790.1_FG001, KN538781.1_FG057, KN540329.1_FG001, KN539364.1_FG004, KN538931.1_FG004, KN540863.1_FG002, KN538878.1_FG010, KN539422.1_FG009, KN541187.1_FG001, KN540024.1_FG004, KN538757.1_FG054, KN539247.1_FG005,
KN541413.1_FG001, KN538684.1_FG012, KN540026.1_FG005, KN538748.1_FG014, KN538725.1_FG106, KN538730.1_FG047, KN539524.1_FG002, KN538938.1_FG004, KN538745.1_FG028, KN539204.1_FG004, KN540477.1_FG006, KN542476.1_FG001, KN538709.1_FG101, KN544012.1_FG001, KN539290.1_FG007, KN539790.1_FG014, KN541306.1_FG003, KN538730.1_FG025, KN539047.1_FG015, KN540005.1_FG001, KN538698.1_FG009, KN539903.1_FG011, KN538886.1_FG026, KN538903.1_FG014, KN539628.1_FG003,
KN540136.1_FG003, KN538763.1_FG015, KN539364.1_FG013, KN539272.1_FG008, KN539665.1_FG004, KN538967.1_FG020, KN538853.1_FG034, KN540460.1_FG003, KN542224.1_FG004, AMDW01040308.1_FG001, KN539147.1_FG001, KN538714.1_FG012, AMDW01038641.1_FG001, KN540021.1_FG004, KN538688.1_FG060, KN542237.1_FG002, KN538845.1_FG008, KN539147.1_FG003, KN539292.1_FG005, KN538715.1_FG021, KN539418.1_FG012, KN538682.1_FG179, KN539327.1_FG004, KN540912.1_FG004, KN539048.1_FG004,
AMDW01083503.1_FG001, KN538817.1_FG031, KN539986.1_FG002, KN538824.1_FG043, KN539344.1_FG001, KN541705.1_FG001, KN539521.1_FG003, KN539226.1_FG003, KN539727.1_FG003, KN542184.1_FG002, KN538875.1_FG006, KN538682.1_FG005, KN539606.1_FG005, KN538946.1_FG017, KN539041.1_FG002, KN539062.1_FG005, KN539259.1_FG004, KN539015.1_FG018, KN540087.1_FG003, KN539315.1_FG014, KN539508.1_FG009, KN539263.1_FG011, KN540130.1_FG003, KN539159.1_FG010, KN541793.1_FG001,
KN540507.1_FG007, KN539175.1_FG015, KN538951.1_FG003, KN538901.1_FG018, KN539586.1_FG006, KN540100.1_FG009, KN539075.1_FG011, KN538711.1_FG007, KN539845.1_FG001, KN539533.1_FG004, KN538807.1_FG039, KN538968.1_FG007, KN540926.1_FG004, KN538723.1_FG103, KN538819.1_FG053, KN541800.1_FG001, KN539110.1_FG002, KN538691.1_FG003, KN540110.1_FG003, KN540345.1_FG007, KN539086.1_FG022, KN538696.1_FG051, KN542072.1_FG001, KN539276.1_FG013, KN539422.1_FG008,
KN542532.1_FG001, KN539265.1_FG005, KN539848.1_FG002, KN539185.1_FG003, KN539047.1_FG004, KN542003.1_FG002, KN540672.1_FG001, KN539478.1_FG003, KN538824.1_FG002, KN538737.1_FG051, KN539620.1_FG008, KN538891.1_FG003, KN539501.1_FG001, KN540632.1_FG002, KN539622.1_FG004, KN538692.1_FG034, KN539161.1_FG010, KN538849.1_FG036, KN543868.1_FG001, KN540662.1_FG002, KN539255.1_FG002, KN538723.1_FG061, KN538681.1_FG221, KN541172.1_FG002, KN539201.1_FG001,
KN539407.1_FG010, KN539526.1_FG005, KN540864.1_FG007, KN540693.1_FG002, KN540354.1_FG002, KN539901.1_FG007, AMDW01024950.1_FG001, KN541075.1_FG004, KN538736.1_FG011, KN540122.1_FG006, KN539731.1_FG002, KN539080.1_FG016, KN541690.1_FG002, KN540355.1_FG003, KN541200.1_FG004, KN538818.1_FG057, KN538875.1_FG007, KN543526.1_FG002, KN539091.1_FG013, KN538795.1_FG037, KN543232.1_FG001, KN539607.1_FG007, KN539639.1_FG003, KN539033.1_FG001, KN540293.1_FG003,
KN541019.1_FG002, KN540774.1_FG003, KN539293.1_FG007, KN543518.1_FG001, KN541413.1_FG003, KN538785.1_FG005, KN542003.1_FG001, KN538790.1_FG002, KN539525.1_FG004, KN539734.1_FG001, KN538963.1_FG015, KN540629.1_FG002, KN538826.1_FG020, KN541401.1_FG003, KN542306.1_FG001, KN538855.1_FG001, KN540159.1_FG009, KN538704.1_FG014, KN538979.1_FG003, KN540114.1_FG009, KN538852.1_FG038, KN539362.1_FG001, KN539429.1_FG005, KN544022.1_FG001, KN540447.1_FG003,
KN540068.1_FG003, KN538903.1_FG013, KN539424.1_FG009, KN540049.1_FG002, KN538724.1_FG038, KN544098.1_FG001, KN538698.1_FG003, KN539356.1_FG005, KN538783.1_FG005, KN538889.1_FG009, KN538962.1_FG004, KN543039.1_FG001, KN538953.1_FG009, KN539076.1_FG012, KN540004.1_FG006, KN539329.1_FG010, KN539222.1_FG008, KN538886.1_FG013, KN539377.1_FG003, KN538745.1_FG084, KN538682.1_FG029, KN540411.1_FG005, KN538771.1_FG013, KN542708.1_FG002, KN538938.1_FG009,
KN538682.1_FG027, KN539306.1_FG010, KN539545.1_FG006, AMDW01036756.1_FG001, KN538868.1_FG043, KN540065.1_FG003, KN540670.1_FG001, KN539044.1_FG001, KN539125.1_FG017, KN538682.1_FG173, KN538701.1_FG037, KN540807.1_FG001, KN539141.1_FG001, KN538700.1_FG003, KN539081.1_FG005, KN538756.1_FG049, KN540211.1_FG008, KN539201.1_FG012, KN543874.1_FG001, KN539042.1_FG010, KN539893.1_FG006, KN539333.1_FG003, KN540064.1_FG004, KN538826.1_FG014, AMDW01040668.1_FG001,
KN539853.1_FG003, KN539894.1_FG003, KN540870.1_FG002, AMDW01024214.1_FG001, KN543050.1_FG001, KN539068.1_FG003, KN539095.1_FG017, KN539574.1_FG004, KN538757.1_FG046, KN539016.1_FG007, KN540287.1_FG005, KN539619.1_FG013, KN542345.1_FG002, KN539909.1_FG002, KN538682.1_FG143, KN538699.1_FG042, KN538826.1_FG023, KN538871.1_FG035, KN538978.1_FG015, KN540342.1_FG002, KN541148.1_FG004, KN540516.1_FG009, KN539594.1_FG006, KN543180.1_FG002, KN538954.1_FG005,
KN538764.1_FG033, KN540249.1_FG002, KN538754.1_FG035, KN542686.1_FG003, KN538742.1_FG064, KN539511.1_FG010, KN542686.1_FG002, KN538700.1_FG035, KN541154.1_FG003, KN539407.1_FG007, KN539091.1_FG011, KN545156.1_FG001, KN538715.1_FG108

Regulon: KN538928.1_FG012 targets
